Interleukin-12 family signaling

Organism: Caenorhabditis elegans
Source: Reactome R-CEL-447115; GO: interleukin-12-mediated signaling pathway (GO:0035722)

Inferred computationally, by protein orthology, from the curated human pathway; names of forms and residue numbers follow that pathway's proteins.

PMID: 1357073, 8605935, 2504877, 9854038, 27020866, 8700209, 8630732, 2204066, 8683106, 8977288, 25796985, 7722452, 1672545, 7638186, 9454765

Part of: Signaling by Interleukins
Sub-pathways:
- Interleukin-27 signaling
- Interleukin-23 signaling
- Interleukin-12 signaling
- Interleukin-35 Signalling

Participating genes (sub-pathways included) (3): T12G3.2, sta-1, sta-2